(S)-3-hydroxy-3-methylglutaryl-CoA degradation in Tigriopus californicus

Class: Metabolic intermediate metabolism. Proteins placed by automatic annotation (unreviewed entries).

Sub-pathway: acetoacetate from (S)-3-hydroxy-3-methylglutaryl-CoA
Step 1 of 1: hydroxymethylglutaryl-CoA lyase (EC 4.1.3.4). Genes: TCAL_07332 (A0A553NY32)
  (3S)-3-hydroxy-3-methylglutaryl-CoA = acetoacetate + acetyl-CoA [RHEA:24404]
